Organism: Ananas comosus
Source: MapMan bin assignment (PLAZA 5.0)

Component IDM1 (2):
LOC109726237 LOC109709929

Transposon-derived factor HDP1 (2):
Aco014858 Aco025000

Transposon-derived factor HDP2 (1):
Aco008315

MapMan bin: Chromatin organisation > DNA methylation > ROS1-mediated DNA demethylation > ROS1-recruitment complex
Identifier: 12.5.3.2
Parent bin: Chromatin organisation > DNA methylation > ROS1-mediated DNA demethylation
Child terms with annotated genes: Chromatin organisation > DNA methylation > ROS1-mediated DNA demethylation > ROS1-recruitment complex > component IDM1 (2); Chromatin organisation > DNA methylation > ROS1-mediated DNA demethylation > ROS1-recruitment complex > transposon-derived factor HDP1 (2); Chromatin organisation > DNA methylation > ROS1-mediated DNA demethylation > ROS1-recruitment complex > transposon-derived factor HDP2 (1)
